Thiamine diphosphate biosynthesis in Myceligenerans xiligouense

Class: Cofactor biosynthesis. Proteins placed by automatic annotation (unreviewed entries).

Sub-pathway: 4-amino-2-methyl-5-diphosphomethylpyrimidine from 5-amino-1-(5-phospho-D-ribosyl)imidazole
Step 2 of 3: hydroxymethylpyrimidine kinase (EC 2.7.1.49); phosphooxymethylpyrimidine kinase (EC 2.7.4.7). Genes: EDD34_2051 (A0A3N4YPX7)
  4-amino-5-hydroxymethyl-2-methylpyrimidine + ATP = 4-amino-2-methyl-5-(phosphooxymethyl)pyrimidine + ADP + H(+) [RHEA:23096]
  4-amino-2-methyl-5-(phosphooxymethyl)pyrimidine + ATP = 4-amino-2-methyl-5-(diphosphooxymethyl)pyrimidine + ADP [RHEA:19893]

Sub-pathway: thiamine phosphate from 4-amino-2-methyl-5-diphosphomethylpyrimidine and 4-methyl-5-(2-phosphoethyl)-thiazole
Step 1 of 1: thiamine phosphate synthase (EC 2.5.1.3). Genes: thiE (EDD34_2436, A0A3N4ZPL7)
  2-(2-carboxy-4-methylthiazol-5-yl)ethyl phosphate + 4-amino-2-methyl-5-(diphosphooxymethyl)pyrimidine + 2 H(+) = thiamine phosphate + CO2 + diphosphate [RHEA:47848]
  4-methyl-5-(2-phosphooxyethyl)-thiazole + 4-amino-2-methyl-5-(diphosphooxymethyl)pyrimidine + H(+) = thiamine phosphate + diphosphate [RHEA:22328]
  2-[(2R,5Z)-2-carboxy-4-methylthiazol-5(2H)-ylidene]ethyl phosphate + 4-amino-2-methyl-5-(diphosphooxymethyl)pyrimidine + 2 H(+) = thiamine phosphate + CO2 + diphosphate [RHEA:47844]

Sub-pathway: thiamine diphosphate from thiamine phosphate
Step 1 of 1: thiamine-phosphate kinase (EC 2.7.4.16). Genes: thiL (EDD34_1046, A0A3N4ZHW7)
  thiamine phosphate + ATP = thiamine diphosphate + ADP [RHEA:15913]

Not placed at a step:
Member: glycine oxidase (EC 1.4.3.19). Genes: EDD34_2435 (A0A3N4YT95)
  glycine + O2 + H2O = glyoxylate + H2O2 + NH4(+) [RHEA:11532]
Member: phosphomethylpyrimidine synthase (EC 4.1.99.17). Genes: thiC (EDD34_3836, A0A3N4ZQ93)
  5-amino-1-(5-phospho-beta-D-ribosyl)imidazole + S-adenosyl-L-methionine = 4-amino-2-methyl-5-(phosphooxymethyl)pyrimidine + CO + 5'-deoxyadenosine + formate + L-methionine + 3 H(+) [RHEA:24840]
Member: thiazole synthase (EC 2.8.1.10). Genes: thiG (EDD34_2433, A0A3N4Z7H6)
  [ThiS sulfur-carrier protein]-C-terminal-Gly-aminoethanethioate + 2-iminoacetate + 1-deoxy-D-xylulose 5-phosphate = [ThiS sulfur-carrier protein]-C-terminal Gly-Gly + 2-[(2R,5Z)-2-carboxy-4-methylthiazol-5(2H)-ylidene]ethyl phosphate + 2 H2O + H(+) [RHEA:26297]
